One subsystem of Gut microbiome atlas model msp_0918, a genome-scale metabolic model of unclassified Prevotella (metagenomic species pangenome msp_0918): 8 reactions.
The model file names no subsystems; reactions are grouped by the subsystem or pathway that their identifiers have in BiGG, VMH, KEGG or MetaCyc, so a group may be only a fragment of its pathway.

1. Taurocholate amidohydrolase, EC 3.5.1.24
   H2O + Taurocholate <=> Taurine + Cholate  (cytosol)

2. chenodeoxycholoyltaurine amidohydrolase, EC 3.5.1.24, 3.5.1.74
   H2O + Taurochenodeoxycholate <=> Taurine + Chenodiol  (cytosol)

3. Glycochenodeoxycholate amidohydrolase, EC 3.5.1.24
   H2O + Glycochenodeoxycholate <=> Glycine + Chenodiol  (cytosol)

4. Glycocholate amidohydrolase, EC 3.5.1.24
   H2O + Glycocholate <=> Glycine + Cholate  (cytosol)

5. 3alpha,7alpha-Dihydroxy-5beta-cholestane:NAD+ oxidoreductase, EC 1.1.1.50, 1.1.1.53
   NADH + H+ + 7alpha-Hydroxy-5beta-cholestan-3-one => NAD + 5beta-Cholestane-3alpha,7alpha-diol  (cytosol)

6. 3alpha,7alpha-Dihydroxy-5beta-cholestane:NADP+ oxidoreductase, EC 1.1.1.50, 1.1.1.53
   NADPH + H+ + 7alpha-Hydroxy-5beta-cholestan-3-one => NADP + 5beta-Cholestane-3alpha,7alpha-diol  (cytosol)

7. 3alpha,7alpha,12alpha-Trihydroxy-5beta-cholestane:NAD+, EC 1.1.1.50, 1.1.1.53
   NADH + H+ + 7alpha,12alpha-Dihydroxy-5beta-cholestan-3-one => NAD + 3alpha,7alpha,12alpha-Trihydroxycoprostane  (cytosol)

8. 3alpha,7alpha,12alpha-Trihydroxy-5beta-cholestane:NADP+, EC 1.1.1.50, 1.1.1.53
   NADPH + H+ + 7alpha,12alpha-Dihydroxy-5beta-cholestan-3-one => NADP + 3alpha,7alpha,12alpha-Trihydroxycoprostane  (cytosol)

Subsystem: Primary bile acid biosynthesis